# Cytoskeleton organisation > nuclear dynamics > nuclear shape determination > lamin-like protein (CRWN)

Organism: Trifolium pratense
Source: MapMan bin assignment (PLAZA 5.0)

Genes assigned to this bin (5):
TPR.G3699 TPR.G4495 TPR.G33265 TPR.G10013 TPR.G35461

Identifier: 20.4.3.1
Parent bin: Cytoskeleton organisation > nuclear dynamics > nuclear shape determination
